Inorganic Ion Transport and Metabolism in Leucobacter chironomi DSM 19883
Subsystem of EMBL GEMs Leucobacter chironomi DSM 19883, a genome-scale metabolic model of Leucobacter chironomi DSM 19883. It holds 27 reactions and 9 genes.
The model file names no subsystems; reactions are grouped by the subsystem or pathway that their identifiers have in BiGG, VMH, KEGG or MetaCyc, so a group may be only a fragment of its pathway.

reaction | equation | compartment | EC | gene rule | PMID
FMNH2-dependent monooxygenase (methanesulfonate) | Reduced FMN + Methanesulfonate + O2 -> Formaldehyde + FMN + H+ + H2O + Sulfite | cytosol | 1.14.14.5 | WP_024357657.1 | -
Iron (II) transport via ABC system (periplasm) | ATP [cytosol] + H2O [cytosol] + Fe2+ [periplasm] -> ADP [cytosol] + Fe2+ [cytosol] + H+ [cytosol] + Phosphate [cytosol] | several | - | WP_024355360.1 or WP_051137815.1 | -
Fe-enterobactin transport via ABC system (periplasm) | ATP [cytosol] + H2O [cytosol] + Fe-enterobactin [periplasm] -> ADP [cytosol] + Fe-enterobactin [cytosol] + H+ [cytosol] + Phosphate [cytosol] | several | 3.6.3.34 | - | -
Fe-enterobactin reduction (Fe(III)-unloading) | FADH2 + 2 Fe-enterobactin -> 2 Enterochelin + FAD + 2 Fe2+ + 2 H+ | cytosol | - | - | -
Enterochelin transport (secretion periplasm) | Enterochelin [periplasm] + H+ [periplasm] -> H+ [cytosol] + Enterochelin [extracellular space] | several | - | - | -
Potassium transport out via proton antiport (periplasm) | Potassium [cytosol] + H+ [periplasm] -> H+ [cytosol] + Potassium [periplasm] | several | - | WP_051137760.1 | -
Magnesium (Mg+2) transport in/out via proton antiport (periplasm) | 2 H+ [cytosol] + Magnesium [periplasm] <-> Magnesium [cytosol] + 2 H+ [periplasm] | several | - | - | -
Magnesium (Mg+2) ABC transporter (ubtake, periplasm) | ATP [cytosol] + H2O [cytosol] + Magnesium [periplasm] -> ADP [cytosol] + H+ [cytosol] + Magnesium [cytosol] + Phosphate [cytosol] | several | 3.6.3.2 | WP_024357211.1 | -
Manganese (Mn+2) transport out via proton antiport (periplasm) | Mn2+ [cytosol] + H+ [periplasm] -> H+ [cytosol] + Mn2+ [periplasm] | several | - | WP_029746780.1 | -
Sodium proton antiporter (H:NA is 2) (periplasm) | Sodium [cytosol] + 2 H+ [periplasm] -> 2 H+ [cytosol] + Sodium [periplasm] | several | - | WP_024356221.1 | -
Sodium transport out via proton antiport (cytoplasm to periplasm) | Sodium [cytosol] + H+ [periplasm] -> H+ [cytosol] + Sodium [periplasm] | several | - | WP_051137760.1 | -
Ammonia reversible transport (periplasm) | Ammonium [periplasm] <-> Ammonium [cytosol] | several | - | none (spontaneous) | -
Phosphate reversible transport via symport (periplasm) | H+ [periplasm] + Phosphate [periplasm] <-> H+ [cytosol] + Phosphate [cytosol] | several | - | - | -
Cadmium (Cd+2) ABC transporter (periplasm) | ATP [cytosol] + Cadmium [cytosol] + H2O [cytosol] -> ADP [cytosol] + H+ [cytosol] + Phosphate [cytosol] + Cadmium [periplasm] | several | 3.6.3.46 | WP_024355663.1 or WP_029746573.1 | -
Cadmium (+2) transport in via permease (no H+) | Cadmium [periplasm] -> Cadmium [cytosol] | several | - | - | -
Cadmium (Cd+2) transport out via proton antiport (periplasm) | Cadmium [cytosol] + H+ [periplasm] -> H+ [cytosol] + Cadmium [periplasm] | several | - | WP_029746780.1 | -
Cobalt (Co+2) ABC transporter (periplasm) | ATP [cytosol] + Co2+ [cytosol] + H2O [cytosol] -> ADP [cytosol] + H+ [cytosol] + Phosphate [cytosol] + Co2+ [periplasm] | several | - | WP_024355663.1 or WP_029746573.1 | -
Cobalt II transport via ABC system periplasm I | ATP [cytosol] + H2O [cytosol] + Co2+ [periplasm] -> ADP [cytosol] + Co2+ [cytosol] + H+ [cytosol] + Phosphate [cytosol] | several | - | - | -
Cobalt (Co+2) transport out via proton antiport (periplasm) | Co2+ [cytosol] + H+ [periplasm] -> H+ [cytosol] + Co2+ [periplasm] | several | - | WP_029746780.1 | -
Copper (Cu+2) ABC transporter (periplasm) | ATP [cytosol] + Cu2+ [cytosol] + H2O [cytosol] -> ADP [cytosol] + H+ [cytosol] + Phosphate [cytosol] + Cu2+ [periplasm] | several | 3.6.3.4 | WP_024355663.1 or WP_029746573.1 | -
Copper transport in via permease (no H+) | Cu2+ [periplasm] -> Cu2+ [cytosol] | several | - | - | -
Nickle (Ni+2) ABC transporter (periplasm) | ATP [cytosol] + H2O [cytosol] + Nickel [cytosol] -> ADP [cytosol] + H+ [cytosol] + Phosphate [cytosol] + Nickel [periplasm] | several | 3.6.3.24 | WP_024355663.1 or WP_029746573.1 | -
Nickel (+2) transport in via permease (no H+) | Nickel [periplasm] -> Nickel [cytosol] | several | - | - | -
Nickle (Ni+2) transport out via proton antiport (periplasm) | Nickel [cytosol] + H+ [periplasm] -> H+ [cytosol] + Nickel [periplasm] | several | - | WP_029746780.1 | -
Zinc (Zn+2) ABC transporter, efflux (periplasm) | ATP [cytosol] + H2O [cytosol] + Zinc [cytosol] -> ADP [cytosol] + H+ [cytosol] + Phosphate [cytosol] + Zinc [periplasm] | several | 3.6.3.5 | WP_024355663.1 or WP_029746573.1 | -
Zinc transport in via permease (no H+) | Zinc [periplasm] -> Zinc [cytosol] | several | - | - | -
Zinc (Zn+2) transport out via proton antiport (periplasm) | Zinc [cytosol] + H+ [periplasm] -> H+ [cytosol] + Zinc [periplasm] | several | - | WP_029746780.1 | -